Pathway: Sulfur relay system - Hippoglossus hippoglossus (Atlantic halibut)
KEGG pathway hhip04122
Organism: Hippoglossus hippoglossus (Atlantic halibut) (Eukaryotes > Animals > Fishes > other Teleostei)
Genes are placed on KEGG's reference pathway by orthology. The organism may not use every step.
Class: Genetic Information Processing > Folding, sorting and degradation

## Interactions and regulation (reference wiring, genes placed by orthology)
  Key: -> activation, -| inhibition, => induced expression, =| repressed expression, --- binding, -+- dissociation, ..> indirect effect, -/- lost interaction, ... state change.
  nfs1 -> 117759477 [TST]/117766103 [TST]/zgc:162544
  117759477 [TST]/117766103 [TST]/zgc:162544 -> mocs3
  ctu1 -> ctu2
  nfs1 -> mocs3
  urm1 -> mocs3
  117767899 [MOCS2B] --- mocs3

## Genes
  117759477: 3-mercaptopyruvate sulfurtransferase-like [K01011; EC 2.8.1.1, 2.8.1.2]
  117766103: thiosulfate sulfurtransferase-like [K01011; EC 2.8.1.1, 2.8.1.2]
  zgc:162544 (117766104): 3-mercaptopyruvate sulfurtransferase [K01011; EC 2.8.1.1, 2.8.1.2]
  117767899: molybdopterin synthase catalytic subunit [K03635; EC 2.8.1.12]
  nfs1 (117761026): cysteine desulfurase, mitochondrial [K04487; EC 2.8.1.7]
  mocs3 (117755823): adenylyltransferase and sulfurtransferase MOCS3 [K11996; EC 2.7.7.80, 2.8.1.11]
  urm1 (117771785): ubiquitin related modifier 1 [K12161]
  ctu1 (117768321): cytoplasmic tRNA 2-thiolation protein 1 [K14168; EC 2.7.7.-]
  ctu2 (117775926): cytoplasmic tRNA 2-thiolation protein 2 [K14169]
